Ribosome - Akkermansia massiliensis
KEGG pathway amak03010
Organism: Akkermansia massiliensis (Prokaryotes > Bacteria > Verrucomicrobiota > Akkermansia)
Projected from a reference pathway through KEGG orthologs, so not all of it need apply to this organism.
Class: Genetic Information Processing > Translation

Genes:
* J5W79_01615: 30S ribosomal protein S1 [K02945]
* rpsB (J5W79_06750): 30S ribosomal protein S2 [K02967]
* rpsC (J5W79_01910): 30S ribosomal protein S3 [K02982]
* rpsD (J5W79_02680): 30S ribosomal protein S4 [K02986]
* rpsE (J5W79_05200): 30S ribosomal protein S5 [K02988]
* rpsF (J5W79_08540): 30S ribosomal protein S6 [K02990]
* rpsG (J5W79_01960): 30S ribosomal protein S7 [K02992]
* rpsH (J5W79_05215): 30S ribosomal protein S8 [K02994]
* rpsI (J5W79_03655): 30S ribosomal protein S9 [K02996]
* rpsJ (J5W79_01950): 30S ribosomal protein S10 [K02946]
* rpsK (J5W79_02685): 30S ribosomal protein S11 [K02948]
* J5W79_01965: 30S ribosomal protein S12 [K02950]
* rpsM (J5W79_02690): 30S ribosomal protein S13 [K02952]
* rpsN (J5W79_07475): 30S ribosomal protein S14 [K02954]
* rpsO (J5W79_02410): 30S ribosomal protein S15 [K02956]
* rpsP (J5W79_01780): 30S ribosomal protein S16 [K02959]
* rpsQ (J5W79_01895): 30S ribosomal protein S17 [K02961]
* rpsR (J5W79_00710): 30S ribosomal protein S18 [K02963]
* rpsS (J5W79_01925): 30S ribosomal protein S19 [K02965]
* rpsT (J5W79_09640): 30S ribosomal protein S20 [K02968]
* rpsU (J5W79_02575): 30S ribosomal protein S21 [K02970]
* J5W79_04625: 50S ribosomal protein L1 [K02863]
* rplB (J5W79_01930): 50S ribosomal protein L2 [K02886]
* rplC (J5W79_01945): 50S ribosomal protein L3 [K02906]
* rplD (J5W79_01940): 50S ribosomal protein L4 [K02926]
* rplE (J5W79_05220): 50S ribosomal protein L5 [K02931]
* rplF (J5W79_05210): 50S ribosomal protein L6 [K02933]
* rplL (J5W79_04635): 50S ribosomal protein L7/L12 [K02935]
* J5W79_03845: 50S ribosomal protein L9 [K02939]
* J5W79_04630: 50S ribosomal protein L10 [K02864]
* rplK (J5W79_04620): 50S ribosomal protein L11 [K02867]
* rplM (J5W79_03660): 50S ribosomal protein L13 [K02871]
* rplN (J5W79_01890): 50S ribosomal protein L14 [K02874]
* rplO (J5W79_05195): 50S ribosomal protein L15 [K02876]
* rplP (J5W79_01905): 50S ribosomal protein L16 [K02878]
* rplQ (J5W79_08715): 50S ribosomal protein L17 [K02879]
* J5W79_05205: 50S ribosomal protein L18 [K02881]
* rplS (J5W79_01315): 50S ribosomal protein L19 [K02884]
* rplT (J5W79_08995): 50S ribosomal protein L20 [K02887]
* rplU (J5W79_02930): 50S ribosomal protein L21 [K02888]
* rplV (J5W79_01915): 50S ribosomal protein L22 [K02890]
* rplW (J5W79_01935): 50S ribosomal protein L23 [K02892]
* J5W79_05225: 50S ribosomal protein L24 [K02895]
* J5W79_08515: 50S ribosomal protein L25 [K02897]
* rpmA (J5W79_02935): 50S ribosomal protein L27 [K02899]
* J5W79_03930: 50S ribosomal protein L28 [K02902]
* rpmC (J5W79_01900): 50S ribosomal protein L29 [K02904]
* J5W79_08100: type B 50S ribosomal protein L31 [K02909]
* rpmF (J5W79_01755): 50S ribosomal protein L32 [K02911]
* rpmG (J5W79_00715): 50S ribosomal protein L33 [K02913]
* rpmH (J5W79_03485): 50S ribosomal protein L34 [K02914]
* rpmI (J5W79_08990): 50S ribosomal protein L35 [K02916]
* ykgO (J5W79_08885): type B 50S ribosomal protein L36 [K02919]
* J5W79_01715: 16S ribosomal RNA [K01977]
* J5W79_01700: 23S ribosomal RNA [K01980]
